Organism: Oryza sativa japonica Nipponbare
Source: RiceCyc 3.0 (computationally predicted pathway/genome database)

Reactions in order:
1. Δ3-isopentenyl-PP => dimethylallyl-PP (EC 5.3.3.2)
   enzyme: isopentenyl-diphosphate delta-isomerase, encoded by LOC_Os07g36190.1 (LOC_OS07G36190.1), LOC_Os05g34180.1 (LOC_OS05G34180.1); located in plastid; evidence: experimental, PMID 17634747
2. dimethylallyl-PP + Δ3-isopentenyl-PP => diphosphate + geranyl-PP (EC 2.5.1.1)
   enzyme: dimethylallyltranstransferase, encoded by LOC_Os01g50760.1 (LOC_OS01G50760.1), LOC_Os12g17320.1 (LOC_OS12G17320.1), LOC_Os08g09370.1 (LOC_OS08G09370.1), LOC_Os06g46450.1 (LOC_OS06G46450.1), LOC_Os05g50550.1 (LOC_OS05G50550.1), LOC_Os01g50050.1 (LOC_OS01G50050.1)
   enzyme: prenyltransferase, encoded by LOC_Os12g08070.1 (LOC_OS12G08070.1), LOC_Os08g29970.1 (LOC_OS08G29970.1), LOC_Os08g29910.1 (LOC_OS08G29910.1), LOC_Os08g23320.1 (LOC_OS08G23320.1), LOC_Os05g23950.1 (LOC_OS05G23950.1), LOC_Os04g14190.1 (LOC_OS04G14190.1), LOC_Os04g14110.1 (LOC_OS04G14110.1), LOC_Os03g09060.1 (LOC_OS03G09060.1), LOC_Os02g39290.1 (LOC_OS02G39290.1)
3. geranyl-PP + Δ3-isopentenyl-PP => diphosphate + trans, trans-farnesyl diphosphate (EC 2.5.1.10)
   enzyme: prenyltransferase, encoded by LOC_Os12g08070.1 (LOC_OS12G08070.1), LOC_Os08g29970.1 (LOC_OS08G29970.1), LOC_Os08g29910.1 (LOC_OS08G29910.1), LOC_Os08g23320.1 (LOC_OS08G23320.1), LOC_Os05g23950.1 (LOC_OS05G23950.1), LOC_Os04g14190.1 (LOC_OS04G14190.1), LOC_Os04g14110.1 (LOC_OS04G14110.1), LOC_Os03g09060.1 (LOC_OS03G09060.1), LOC_Os02g39290.1 (LOC_OS02G39290.1)
   enzyme: geranyltranstransferase, encoded by LOC_Os05g46580.1 (LOC_OS05G46580.1), LOC_Os01g50760.1 (LOC_OS01G50760.1), LOC_Os01g50050.1 (LOC_OS01G50050.1)
4. trans, trans-farnesyl diphosphate + Δ3-isopentenyl-PP => 2-cis,6-trans,10-trans-geranylgeranyl diphosphate + diphosphate (EC 2.5.1.31)
   no enzyme is linked to this step in the database
5. a cis,trans-polyisoprenyln-PP + Δ3-isopentenyl-PP => diphosphate + a cis,trans-polyisoprenyln-PP (EC 2.5.1)
   enzyme: di-trans,poly-cis-decaprenylcistransferase, encoded by LOC_Os07g41680.1 (LOC_OS07G41680.1), LOC_Os06g07120.1 (LOC_OS06G07120.1)
   follows step 3
6. a trans-polyisoprenyln-PP + Δ3-isopentenyl-PP => a trans-polyisoprenyln-PP + diphosphate (EC 2.5.1.-)
   no enzyme is linked to this step in the database
   follows step 3

Genes (20): LOC_Os07g36190.1, LOC_Os05g34180.1, LOC_Os01g50760.1, LOC_Os12g17320.1, LOC_Os12g08070.1, LOC_Os08g29970.1, LOC_Os08g29910.1, LOC_Os08g23320.1, LOC_Os08g09370.1, LOC_Os06g46450.1, LOC_Os05g50550.1, LOC_Os05g23950.1, LOC_Os04g14190.1, LOC_Os04g14110.1, LOC_Os03g09060.1, LOC_Os02g39290.1, LOC_Os01g50050.1, LOC_Os05g46580.1, LOC_Os07g41680.1, LOC_Os06g07120.1

Pathway name: polyisoprenoid biosynthesis

Identifier: POLYISOPRENSYN-PWY
Pathway class: Cofactors, Prosthetic Groups, Electron Carriers
Linked pathways: octaprenyl diphosphate -> menaquinone biosynthesis; delta -> 3 -> -isopentenyl-pp -> mevalonate pathway
Expected taxonomic range: Eukaryota; Bacteria; Archaea
Evidence: computational
